Thiamine metabolism - Rickettsia parkeri
KEGG pathway rpp00730
Organism: Rickettsia parkeri (Prokaryotes > Bacteria > Alphaproteobacteria > Rickettsia)
The steps and any description are KEGG's general ones. This genome's genes are matched to them by orthology.
Class: Metabolism > Metabolism of cofactors and vitamins

Reactions:
* Thiamin diphosphate => Thiamin triphosphate. Thiamin diphosphate + ADP <=> Thiamin triphosphate + AMP (R11319, EC 2.7.4.3). Catalysed by adenylate kinase: adk (MC1_05515).
* [Enzyme]-cysteine + L-Cysteine => [Enzyme]-S-sulfanylcysteine. [Enzyme]-cysteine + L-Cysteine <=> [Enzyme]-S-sulfanylcysteine + L-Alanine (R07460, EC 2.8.1.7). Catalysed by cysteine desulfurase: MC1_04150, MC1_04155.
